TDRD6: predicted functional interactions
Reactome functional interaction network. Organism: Homo sapiens.

TDRD6 has a predicted functional interaction (classifier score) with TDRD1 (0.95).